Lipoic acid metabolism in unclassified Alistipes (metagenomic species pangenome msp_0951)
Subsystem of Gut microbiome atlas model msp_0951, a genome-scale metabolic model of unclassified Alistipes (metagenomic species pangenome msp_0951). It holds 4 reactions.
The model file names no subsystems; reactions are grouped by the subsystem or pathway that their identifiers have in BiGG, VMH, KEGG or MetaCyc, so a group may be only a fragment of its pathway.

- Octanoyl-ACP + Apoprotein => H+ + ACP + Protein N6-(octanoyl)lysine in the cytosol. octanoyl-[acp]:protein N6-octanoyltransferase (EC 2.3.1.181), no gene assigned.
- 2 S-Adenosyl-L-methionine + 2 S + Protein N6-(octanoyl)lysine => 2 L-Methionine + 2 5'-Deoxyadenosine + Protein N6-(lipoyl)lysine in the cytosol. protein N6-(octanoyl)lysine:sulfur sulfurtransferase (EC 2.8.1.8), no gene assigned.
- ATP + H+ + Lipoate <=> PPi + Lipoyl-AMP in the cytosol. ATP:lipoate adenylyltransferase (EC 2.7.7.63), no gene assigned.
- Lipoyl-AMP + Apoprotein => AMP + H+ + Protein N6-(lipoyl)lysine in the cytosol. rxn07585 (EC 2.7.7.63), no gene assigned.